Glycine, serine, alanine, and threonine metabolism in Bacteroides stercoris ERR2230124
Subsystem of AGORA2 Bacteroides stercoris ERR2230124, a genome-scale metabolic model of Bacteroides stercoris ERR2230124, version 2.01. It holds 16 reactions and 17 genes.

1. aspartate kinase, irreversible
   L-aspartate + ATP -> 4-Phospho-L-aspartate + ADP  (cytosol)
   Genes: ERR2230124.contigs.RAST.CDS.2088 or ERR2230124.contigs.RAST.CDS.116 or ERR2230124.contigs.RAST.CDS.2306

2. aspartate-semialdehyde dehydrogenase, EC 1.2.1.11
   L-Aspartate 4-semialdehyde + Nicotinamide adenine dinucleotide phosphate + hydrogenphosphate <-> 4-Phospho-L-aspartate + proton + Nicotinamide adenine dinucleotide phosphate - reduced  (cytosol)
   Genes: ERR2230124.contigs.RAST.CDS.2709

3. Choline sulfate sulfohydrolase, EC 3.1.6.6
   Choline sulfate + Water -> Choline + proton + sulfate  (cytosol)
   Genes: ERR2230124.contigs.RAST.CDS.2856

4. homoserine dehydrogenase (NADH), EC 1.1.1.3
   L-homoserine + Nicotinamide adenine dinucleotide <-> L-Aspartate 4-semialdehyde + proton + Nicotinamide adenine dinucleotide - reduced  (cytosol)
   Genes: ERR2230124.contigs.RAST.CDS.2088

5. homoserine dehydrogenase (NADPH), EC 1.1.1.3
   L-homoserine + Nicotinamide adenine dinucleotide phosphate <-> L-Aspartate 4-semialdehyde + proton + Nicotinamide adenine dinucleotide phosphate - reduced  (cytosol)
   Genes: ERR2230124.contigs.RAST.CDS.2088

6. 3-Phospho-D-glycerateNAD+ 2-oxidoreductase, EC 1.1.1.95
   3-Phospho-D-glycerate + Nicotinamide adenine dinucleotide <-> 3-phosphonatooxypyruvate(3-) + proton + Nicotinamide adenine dinucleotide - reduced  (cytosol)
   Genes: ERR2230124.contigs.RAST.CDS.1618

7. Phosphoserine Transaminase, EC 2.6.1.52
   3-phosphonatooxypyruvate(3-) + L-glutamate -> 2-Oxoglutarate + O-Phospho-L-serine  (cytosol)
   Genes: ERR2230124.contigs.RAST.CDS.1619

8. Phosphoserine Phosphatase (L-Serine), EC 3.1.3.3
   Water + O-Phospho-L-serine -> hydrogenphosphate + L-serine  (cytosol)
   Genes: ERR2230124.contigs.RAST.CDS.585

9. Glycine Hydroxymethyltransferase, Reversible, EC 2.1.2.1
   L-serine + 5,6,7,8-Tetrahydrofolate <-> Glycine + Water + 5,10-Methylenetetrahydrofolate  (cytosol)
   Genes: ERR2230124.contigs.RAST.CDS.1716

10. glycine-cleavage complex, EC 1.4.4.2
   Glycine + proton + Lipoylprotein -> S-Aminomethyldihydrolipoylprotein + Carbon dioxide  (cytosol)
   Genes: ERR2230124.contigs.RAST.CDS.1608

11. glycine cleavage complex, EC 2.1.2.10
   S-Aminomethyldihydrolipoylprotein + 5,6,7,8-Tetrahydrofolate -> Dihydrolipolprotein + 5,10-Methylenetetrahydrofolate + Ammonium  (cytosol)
   Genes: ERR2230124.contigs.RAST.CDS.950 and ERR2230124.contigs.RAST.CDS.1444

12. glycine-cleavage complex, EC 1.8.1.4
   Dihydrolipolprotein + Nicotinamide adenine dinucleotide -> proton + Lipoylprotein + Nicotinamide adenine dinucleotide - reduced  (cytosol)
   Genes: ERR2230124.contigs.RAST.CDS.438 or (ERR2230124.contigs.RAST.CDS.1608 and ERR2230124.contigs.RAST.CDS.950) or (ERR2230124.contigs.RAST.CDS.950 and unknown genes

13. glycine C-acetyltransferase, EC 2.3.1.29
   Acetyl-CoA + Glycine <-> L-2-amino-3-oxobutanoic acid + Coenzyme A  (cytosol)
   Genes: ERR2230124.contigs.RAST.CDS.2429

14. Threonine Aldolase, EC 4.1.2.5
   L-threonine <-> Acetaldehyde + Glycine  (cytosol)
   Genes: ERR2230124.contigs.RAST.CDS.2022

15. Threonine Synthase, EC 4.2.3.1
   Water + O-phosphonato-L-homoserine(2-) -> hydrogenphosphate + L-threonine  (cytosol)
   Genes: ERR2230124.contigs.RAST.CDS.2090

16. L-threonine dehydrogenase, EC 1.1.1.103
   Nicotinamide adenine dinucleotide + L-threonine -> L-2-amino-3-oxobutanoic acid + proton + Nicotinamide adenine dinucleotide - reduced  (cytosol)
   Genes: ERR2230124.contigs.RAST.CDS.2428

Genes: ERR2230124.contigs.RAST.CDS.2709, ERR2230124.contigs.RAST.CDS.2088, ERR2230124.contigs.RAST.CDS.116, ERR2230124.contigs.RAST.CDS.2306, ERR2230124.contigs.RAST.CDS.2856, ERR2230124.contigs.RAST.CDS.1608, ERR2230124.contigs.RAST.CDS.950, ERR2230124.contigs.RAST.CDS.1444, ERR2230124.contigs.RAST.CDS.438, ERR2230124.contigs.RAST.CDS.1716, ERR2230124.contigs.RAST.CDS.2429, ERR2230124.contigs.RAST.CDS.1618, ERR2230124.contigs.RAST.CDS.1619, ERR2230124.contigs.RAST.CDS.585, ERR2230124.contigs.RAST.CDS.2022, ERR2230124.contigs.RAST.CDS.2428, ERR2230124.contigs.RAST.CDS.2090